3-deoxy-D-manno-octulosonate biosynthesis in Allolucifera butyrica

Class: Carbohydrate biosynthesis. Proteins placed by automatic annotation (unreviewed entries).

Sub-pathway: 3-deoxy-D-manno-octulosonate from D-ribulose 5-phosphate
Step 2 of 3: 3-deoxy-8-phosphooctulonate synthase (EC 2.5.1.55). Genes: kdsA (LUCI_4567, A0A498REB6)
  D-arabinose 5-phosphate + phosphoenolpyruvate + H2O = 3-deoxy-alpha-D-manno-2-octulosonate-8-phosphate + phosphate [RHEA:14053]
